Organism: Marinicauda algicola RMAR8-3, genome GCF_017161425.1 (Alphaproteobacteria); 9 of 12 orthologous groups of one pathway present.

- ArgA, N-acetylglutamate synthase (COG1246; EC 2.3.1.1): JW792_RS07530 (WP_241095094.1, 152 aa), JW792_RS16385 (WP_135994733.1, 161 aa)
  L-glutamate + acetyl-CoA = N-acetyl-L-glutamate + CoA + H(+)
- ArgC, N-acetyl-gamma-glutamylphosphate reductase (COG0002; EC 1.2.1.38): JW792_RS14650 (WP_135995061.1, 314 aa)
  N-acetyl-L-glutamate 5-semialdehyde + phosphate + NADP(+) = N-acetyl-L-glutamyl 5-phosphate + NADPH + H(+)
- ArgD, Acetylornithine aminotransferase (COG4992; EC 2.6.1.11;EC 2.6.1.17): JW792_RS09445 (WP_135995962.1, 394 aa)
  N(2)-acetyl-L-ornithine + 2-oxoglutarate = N-acetyl-L-glutamate 5-semialdehyde + L-glutamate; N-succinyl-(2S,6S)-2,6-diaminopimelate + 2-oxoglutarate = (S)-2-succinylamino-6-oxoheptanedioate + L-glutamate
- ArgE, Acetylornithine deacetylase (COG0624; EC 3.5.1.16): JW792_RS00755 (WP_135994549.1, 389 aa), JW792_RS03005 (WP_135994146.1, 419 aa), JW792_RS07470 (WP_206340929.1, 517 aa), JW792_RS10815 (WP_135995833.1, 382 aa), JW792_RS15285 (WP_135994939.1, 485 aa)
  N(2)-acetyl-L-ornithine + H2O = L-ornithine + acetate
- CarA, Carbamoylphosphate synthase small subunit (COG0505; EC 6.3.5.5): JW792_RS08135 (WP_135996199.1, 405 aa)
  hydrogencarbonate + L-glutamine + 2 ATP + H2O = carbamoyl phosphate + L-glutamate + 2 ADP + phosphate + 2 H(+)
- CarB, Carbamoylphosphate synthase large subunit (COG0458; EC 6.3.5.5): JW792_RS08160 (WP_135996194.1, 1083 aa), JW792_RS14395 (WP_158291556.1, 443 aa)
  hydrogencarbonate + L-glutamine + 2 ATP + H2O = carbamoyl phosphate + L-glutamate + 2 ADP + phosphate + 2 H(+)
- ArgF, Ornithine carbamoyltransferase (COG0078; EC 2.1.3.3): JW792_RS14640 (WP_192900956.1, 335 aa)
  carbamoyl phosphate + L-ornithine = L-citrulline + phosphate + H(+)
- ArgG, Argininosuccinate synthase (COG0137; EC 6.3.4.5): JW792_RS14855 (WP_135995023.1, 409 aa)
  L-citrulline + L-aspartate + ATP = 2-(N(omega)-L-arginino)succinate + AMP + diphosphate + H(+)
- ArgH, Argininosuccinate lyase (COG0165; EC 4.3.2.1): JW792_RS15100 (WP_135994974.1, 470 aa)
  2-(N(omega)-L-arginino)succinate = fumarate + L-arginine
Not found in this genome: ArgJ (COG1364), ArgB (COG0548), ArgD (COG0160)

Pathway or system: Arginine biosynthesis.
